D-ribose degradation in Adhaeribacter aerolatus

Class: Carbohydrate metabolism. Proteins placed by automatic annotation (unreviewed entries).

Sub-pathway: D-ribose 5-phosphate from beta-D-ribopyranose
Step 2 of 2: ribokinase (EC 2.7.1.15). Genes: rbsK (AAE02nite_33780, A0A512B168)
  D-ribose + ATP = D-ribose 5-phosphate + ADP + H(+) [RHEA:13697]
